One subsystem of AGORA2 Lachnospiraceae nov ERR2221187, a genome-scale metabolic model of Lachnospiraceae nov ERR2221187, version 2.01: 39 reactions and 23 genes.
Reactions are grouped by the subsystem they have in other AGORA2 strains.

reaction | equation | compartment | EC | gene rule | PMID
CDP-glycerol polyglycerophosphate glycerophosphotransferase | N-Acetyl-beta-D-mannosaminyl-1,4-N-acetyl-D- glucosaminyldiphosphoundecaprenol + 45 CDPglycerol <-> 45 CMP + 45 H+ + Prenol-45n teichoic acid | cytoplasm | - | unknown gene and ERR2221187.contigs.RAST.CDS.147 | -
D-alanine-polyphosphoribitol ligase | 45 D-alanine + 45 ATP + Prenol-45n teichoic acid -> 45 AMP + 45 H2O + 45 Diphosphate + Prenol-45n teichoic acid-alanine substituted | cytoplasm | - | - | -
Teichoic acid D-alanine substituted export | Peptidoglycan polymer (n-1 subunits) + Prenol-45n teichoic acid-alanine substituted <-> glycerol teichoic acid (n=45), linked, D-ala substituted + Undecaprenyl phosphate | cytoplasm | - | - | -
UDP-N-acetylglucosamine:undecaprenylphosphate N-acetylglucosamine -1-phosphate transferase | UDP-N-acetyl-alpha-D-glucosamine(2-) + Undecaprenyl phosphate -> UMP + Undecaprenyl diphospho N-acetyl-glucosamine | cytoplasm | 2.7.8.33 | - | -
Minor teichoic acid synthesis (n=30) | H2O + 30 UDP-N-acetyl-D-galactosamine(2-) + 30 UDPglucose <-> minor teichoic acid (acetylgalactosamine glucose phosphate, n=30) + 30 UDP + 30 UMP | cytoplasm | - | - | -
teichuronic acid n=45 unlinked GalNAc-GlcA repeated | 45 UDP-N-acetyl-D-galactosamine(2-) + 45 UDP-D-glucuronate <-> 45 H+ + teichuronic acid (GlcA + GalNac, 45 repeating unit) + 45 UDP + 45 UMP | cytoplasm | - | unknown genes and ERR2221187.contigs.RAST.CDS.584 and unknown genes | -
phospho-N-acetylmuramoyl-pentapeptide-transferase (gamma-glutamate) | UDP-N-acetylmuramoyl-L-alanyl-gamma-D-glutamyl-L-lysyl-D-alanyl-D-alanine + Undecaprenyl phosphate -> Undecaprenyl-diphospho-N-acetylmuramoyl-L-alanyl-gamma-D-glutamyl-L-lysyl-D-alanyl-D-alanine + UMP | cytoplasm | 2.7.8.13 | ERR2221187.contigs.RAST.CDS.1097 | -
UDP-N-acetylglucosamine-N-acetylmuramyl-(pentapeptide)pyrophosphoryl-undecaprenol N-acetylglucosamine transferase | Undecaprenyl-diphospho-N-acetylmuramoyl-L-alanyl-gamma-D-glutamyl-L-lysyl-D-alanyl-D-alanine + UDP-N-acetyl-alpha-D-glucosamine(2-) -> H+ + Undecaprenyl-diphospho-N-acetylmuramoyl-(N-acetylglucosamine)-L-alanyl-gamma-D-glutamyl-L-lysyl-D-alanyl-D-alanine + UDP | cytoplasm | 2.4.1.227 | ERR2221187.contigs.RAST.CDS.1918 | -
glutamine synthetase (uaaGgla) | ATP + Ammonium + Undecaprenyl-diphospho-N-acetylmuramoyl-(N-acetylglucosamine)-L-alanyl-gamma-D-glutamyl-L-lysyl-D-alanyl-D-alanine -> ADP + H+ + phosphate + Undecaprenyl-diphospho-N-acetylmuramoyl-(N-acetylglucosamine)-L-alanyl-D-isoglutaminyl-L-lysyl-D-alanyl-D-alanine | cytoplasm | 6.3.1.2 | ERR2221187.contigs.RAST.CDS.2465 | -
phospho-N-acetylmuramoyl-pentapeptide-transferase (meso-2,6-diaminopimelate) | Undecaprenyl phosphate + UDP-N-acetylmuramoyl-L-alanyl-D-glutamyl-meso-2,6-diaminopimeloyl-D-alanyl-D-alanine -> Undecaprenyl-diphospho-N-acetylmuramoyl-L-alanyl-D-glutamyl-meso-2,6-diaminopimeloyl-D-alanyl-D-alanine + UMP | cytoplasm | 2.7.8.13 | ERR2221187.contigs.RAST.CDS.1097 | -
UDP-N-acetylglucosamine-N-acetylmuramyl-(pentapeptide)pyrophosphoryl-undecaprenol N-acetylglucosamine transferase | UDP-N-acetyl-alpha-D-glucosamine(2-) + Undecaprenyl-diphospho-N-acetylmuramoyl-L-alanyl-D-glutamyl-meso-2,6-diaminopimeloyl-D-alanyl-D-alanine -> H+ + Undecaprenyl-diphospho-N-acetylmuramoyl-(N-acetylglucosamine)-L-ala-D-glu-meso-2,6-diaminopimeloyl-D-ala-D-ala + UDP | cytoplasm | 2.4.1.227 | ERR2221187.contigs.RAST.CDS.1918 | -
glutamine synthetase (uaagmda) | ATP + Ammonium + Undecaprenyl-diphospho-N-acetylmuramoyl-(N-acetylglucosamine)-L-ala-D-glu-meso-2,6-diaminopimeloyl-D-ala-D-ala -> ADP + H+ + phosphate + Undecaprenyl-diphospho-N-acetylmuramoyl-(N-acetylglucosamine)-L-alanyl-D-glutaminyl-meso-2,6-diaminopimeloyl-D-alanyl-D-alanine | cytoplasm | 6.3.1.2 | ERR2221187.contigs.RAST.CDS.2465 | -
Peptidoglycan subunit synthesis | Peptidoglycan polymer (n-1 subunits) + H+ + Undecaprenyl-diphospho-N-acetylmuramoyl-(N-acetylglucosamine)-L-ala-D-glu-meso-2,6-diaminopimeloyl-D-ala-D-ala -> Peptidoglycan polymer (n subunits) + CO2 + Undecaprenyl diphosphate | cytoplasm | - | ERR2221187.contigs.RAST.CDS.1954 or ERR2221187.contigs.RAST.CDS.2496 | -
undecaprenyl-diphosphatase | H2O + Undecaprenyl diphosphate -> H+ + phosphate + Undecaprenyl phosphate | cytoplasm | 3.6.1.27 | ERR2221187.contigs.RAST.CDS.1506 | -
Teichoic acid glucose substituted export | Peptidoglycan polymer (n-1 subunits) + Prenol-45n teichoic acid-glucose substituted <-> glycerol teichoic acid (n=45), linked, glucose substituted + Undecaprenyl phosphate | cytoplasm | - | - | -
Teichoic acid unsubstituted export | Peptidoglycan polymer (n-1 subunits) + Prenol-45n teichoic acid <-> glycerol teichoic acid (n=45), linked, unsubstituted + Undecaprenyl phosphate | cytoplasm | - | - | -
Polyglycerol-phosphate alpha-glucosyltransferase | Prenol-45n teichoic acid + 45 UDPglucose <-> 45 H+ + Prenol-45n teichoic acid-glucose substituted + 45 UDP | cytoplasm | - | - | -
glucosamine-1-phosphate N-acetyltransferase | Acetyl-CoA + D-Glucosamine 1-phosphate -> N-Acetyl-D-glucosamine 1-phosphate + CoA + H+ | cytoplasm | 2.3.1.157 | unknown gene and ERR2221187.contigs.RAST.CDS.1601 | -
glutamine synthetase (uaaAgld) | ATP + Ammonium + Undecaprenyl-diphospho-N-acetylmuramoyl-(N-acetylglucosamine)-L-alanyl-D-glutamyl-L-lysyl-D-alanyl-D-alanine -> ADP + H+ + phosphate + Undecaprenyl-diphospho-N-acetylmuramoyl-(N-acetylglucosamine)-L-alanyl-D-glutaminyl-L-lysyl-D-alanyl-D-alanine | cytoplasm | 6.3.1.2 | ERR2221187.contigs.RAST.CDS.2465 | -
Hexadecanoyl(palmitoyl)-glycerol-3-phosphate O-acyltransferase | Glycerol 3-phosphate + fa6coa,Iso-C16:0 CoA Isohexadecanoyl-CoA <-> 1-hexadecanoyl-sn-glycerol 3-phosphate + CoA | cytoplasm | - | ERR2221187.contigs.RAST.CDS.2343 and ERR2221187.contigs.RAST.CDS.2787 | -
phosphoglucosamine mutase | D-Glucosamine 1-phosphate <-> D-Glucosamine 6-phosphate | cytoplasm | 5.4.2.10 | ERR2221187.contigs.RAST.CDS.595 or ERR2221187.contigs.RAST.CDS.2904 or ERR2221187.contigs.RAST.CDS.3094 or ERR2221187.contigs.RAST.CDS.1787 or ERR2221187.contigs.RAST.CDS.596 or ERR2221187.contigs.RAST.CDS.1168 | -
Stearoyl-glycerol-3-phosphate O-acyltransferase | Glycerol 3-phosphate + Stearoyl-CoA (n-C18:0CoA) -> 1-octadecanoyl-sn-glycerol 3-phosphate + CoA | cytoplasm | - | ERR2221187.contigs.RAST.CDS.2343 and ERR2221187.contigs.RAST.CDS.2787 | -
Tetradecanoyl-CoA(myristoyl)-glycerol-3-phosphate O-acyltransferase | Glycerol 3-phosphate + Tetradecanoyl-CoA (n-C14:0CoA) <-> 1-tetradecanoyl-sn-glycerol 3-phosphate + CoA | cytoplasm | - | ERR2221187.contigs.RAST.CDS.2343 and ERR2221187.contigs.RAST.CDS.2787 | -
DTDP-4-Dehydrorhamnose 3, 5-Epimerase | dTDP-4-dehydro-6-deoxy-alpha-D-glucose(2-) -> dTDP-4-dehydro-6-deoxy-L-mannose(2-) | cytoplasm | 5.1.3.13 | ERR2221187.contigs.RAST.CDS.1791 | -
myristoyl-lipoteichoic acid synthesis (n=24), linked, unsubstituted | 24 CDPglycerol + Diglucosyl-1,2 dimyristoylglycerol <-> 24 CMP + 24 H+ + Myristoyllipoteichoic acid (n=24), linked, unsubstituted | cytoplasm | 2.7.8.12 | ERR2221187.contigs.RAST.CDS.147 | -
palmitoyl-lipoteichoic acid synthesis (n=24), linked, unsubstituted | 24 CDPglycerol + Diglucosyl-1,2 dipalmitoylglycerol <-> 24 CMP + 24 H+ + Palmitoyllipoteichoic acid (n=24), linked, unsubstituted | cytoplasm | 2.7.8.12 | ERR2221187.contigs.RAST.CDS.147 | -
stearoyl-lipoteichoic acid synthesis (n=24), linked, unsubstituted | 24 CDPglycerol + Diglucosyl-1,2 distearoylglycerol <-> 24 CMP + 24 H+ + Stearoyllipoteichoic acid (n=24), linked, unsubstituted | cytoplasm | 2.7.8.12 | ERR2221187.contigs.RAST.CDS.147 | -
anteisopentadecanoyl-lipoteichoic acid synthesis (n=24), linked, unsubstituted | 24 CDPglycerol + Diglucosyl-1,2 dianteisopentadecanoylglycerol <-> Anteisopentadecanoyllipoteichoic acid (n=24), linked, unsubstituted + 24 CMP + 24 H+ | cytoplasm | 2.7.8.12 | ERR2221187.contigs.RAST.CDS.147 | -
anteisoheptadecanoyl-lipoteichoic acid synthesis (n=24), linked, unsubstituted | 24 CDPglycerol + Diglucosyl-1,2 dianteisoheptadecanoylglycerol <-> Anteisoheptadecanoyllipoteichoic acid (n=24), linked, unsubstituted + 24 CMP + 24 H+ | cytoplasm | 2.7.8.12 | ERR2221187.contigs.RAST.CDS.147 | -
isotetradecanoyl-lipoteichoic acid synthesis (n=24), linked, unsubstituted | 24 CDPglycerol + Diglucosyl-1,2 diisotetradecanoylglycerol <-> 24 CMP + 24 H+ + Isotetradecanoyllipoteichoic acid (n=24), linked, unsubstituted | cytoplasm | 2.7.8.12 | ERR2221187.contigs.RAST.CDS.147 | -
isopentadecanoyl-lipoteichoic acid synthesis (n=24), linked, unsubstituted | 24 CDPglycerol + Diglucosyl-1,2 diisopentadecanoylglycerol <-> 24 CMP + 24 H+ + Isopentadecanoyllipoteichoic acid (n=24), linked, unsubstituted | cytoplasm | 2.7.8.12 | ERR2221187.contigs.RAST.CDS.147 | -
isohexadecanoyl-lipoteichoic acid synthesis (n=24), linked, unsubstituted | 24 CDPglycerol + Diglucosyl-1,2 diisohexadecanoylglycerol <-> 24 CMP + 24 H+ + Isohexadecanoyllipoteichoic acid (n=24), linked, unsubstituted | cytoplasm | 2.7.8.12 | ERR2221187.contigs.RAST.CDS.147 | -
isoheptadecanoyl-lipoteichoic acid synthesis (n=24), linked, unsubstituted | 24 CDPglycerol + Diglucosyl-1,2 diisoheptadecanoylglycerol <-> 24 CMP + 24 H+ + Isoheptadecanoyllipoteichoic acid (n=24), linked, unsubstituted | cytoplasm | 2.7.8.12 | ERR2221187.contigs.RAST.CDS.147 | -
UDP-N-acetylenolpyruvoylglucosamine reductase | H+ + NADPH + UDP-N-acetyl-3-O-(1-carboxyvinyl)-D-glucosamine -> NADP+ + UDP-N-acetylmuramate | cytoplasm | 1.1.1.158 | ERR2221187.contigs.RAST.CDS.1667 | -
UDP-N-acetylmuramoyl-L-alanine synthetase | L-alanine + ATP + UDP-N-acetylmuramate -> ADP + H+ + phosphate + UDP-N-acetylmuramoyl-L-alanine | cytoplasm | 6.3.2.8 | ERR2221187.contigs.RAST.CDS.1949 | -
UDP-N-acetylmuramoyl-L-alanyl-D-glutamate synthetase | ATP + D-Glutamate + UDP-N-acetylmuramoyl-L-alanine -> ADP + H+ + phosphate + UDP-N-acetylmuramoyl-L-alanyl-D-glutamate | cytoplasm | 6.3.2.9 | ERR2221187.contigs.RAST.CDS.1098 | -
UDP-N-acetylmuramoyl-L-alanyl-D-glutamyl-meso-2,6-diaminopimelate synthetase | meso-2,6-Diaminoheptanedioate + ATP + UDP-N-acetylmuramoyl-L-alanyl-D-glutamate -> ADP + H+ + phosphate + UDP-N-acetylmuramoyl-L-alanyl-D-gamma-glutamyl-meso-2,6-diaminopimelate | cytoplasm | 6.3.2.13 | ERR2221187.contigs.RAST.CDS.1077 | -
UDP-N-acetylmuramoyl-L-alanyl-D-glutamyl-meso-2,6-diaminopimeloyl-D-alanyl-D-alanine synthetase | D-Alanyl-D-alanine + ATP + UDP-N-acetylmuramoyl-L-alanyl-D-gamma-glutamyl-meso-2,6-diaminopimelate -> ADP + H+ + phosphate + UDP-N-acetylmuramoyl-L-alanyl-D-glutamyl-meso-2,6-diaminopimeloyl-D-alanyl-D-alanine | cytoplasm | 6.3.2.15 | - | -
Undecaprenyl diphosphate synthase | Farnesyl diphosphate + 8 Isopentenyl diphosphate -> 8 Diphosphate + Undecaprenyl diphosphate | cytoplasm | 2.5.1.31 | ERR2221187.contigs.RAST.CDS.815 | -

Subsystem: Cell wall biosynthesis